Lus10008197.g targets
Linum usitatissimum, PlantRegMap

Method: promoter scan with the factor's binding motif, no further support

Genes with the motif in their promoter (416):
Lus10000345.g, Lus10000361.g, Lus10000563.g, Lus10000645.g, Lus10000680.g, Lus10000946.g, Lus10000958.g, Lus10001003.g, Lus10001114.g, Lus10001288.g, Lus10001430.g, Lus10001471.g, Lus10001479.g, Lus10001591.g, Lus10001592.g, Lus10001636.g, Lus10001653.g, Lus10001682.g, Lus10001829.g, Lus10001849.g, Lus10002010.g, Lus10002018.g, Lus10002078.g, Lus10002341.g, Lus10002613.g,
Lus10002735.g, Lus10002844.g, Lus10002908.g, Lus10003003.g, Lus10003135.g, Lus10003174.g, Lus10003226.g, Lus10003332.g, Lus10003374.g, Lus10003459.g, Lus10003571.g, Lus10003705.g, Lus10003707.g, Lus10003805.g, Lus10003808.g, Lus10003852.g, Lus10003864.g, Lus10004116.g, Lus10004241.g, Lus10004324.g, Lus10004430.g, Lus10004635.g, Lus10004728.g, Lus10004789.g, Lus10004841.g,
Lus10004915.g, Lus10005187.g, Lus10005269.g, Lus10005273.g, Lus10005293.g, Lus10005533.g, Lus10006074.g, Lus10006126.g, Lus10006162.g, Lus10006185.g, Lus10006438.g, Lus10006445.g, Lus10006469.g, Lus10006506.g, Lus10006507.g, Lus10006552.g, Lus10006563.g, Lus10006649.g, Lus10006787.g, Lus10006878.g, Lus10006949.g, Lus10006988.g, Lus10007106.g, Lus10007161.g, Lus10007370.g,
Lus10007624.g, Lus10008056.g, Lus10008075.g, Lus10008189.g, Lus10008218.g, Lus10008229.g, Lus10008349.g, Lus10008479.g, Lus10008713.g, Lus10009040.g, Lus10009042.g, Lus10009188.g, Lus10009231.g, Lus10009438.g, Lus10009496.g, Lus10009678.g, Lus10009850.g, Lus10009967.g, Lus10010040.g, Lus10010074.g, Lus10010341.g, Lus10010471.g, Lus10010617.g, Lus10010696.g, Lus10010726.g,
Lus10010754.g, Lus10010769.g, Lus10010964.g, Lus10010992.g, Lus10011099.g, Lus10011155.g, Lus10011172.g, Lus10011239.g, Lus10011265.g, Lus10011277.g, Lus10011309.g, Lus10011337.g, Lus10011339.g, Lus10011398.g, Lus10011412.g, Lus10011590.g, Lus10012077.g, Lus10012111.g, Lus10012209.g, Lus10012223.g, Lus10012434.g, Lus10012445.g, Lus10012779.g, Lus10012870.g, Lus10013008.g,
Lus10013065.g, Lus10013129.g, Lus10013416.g, Lus10013470.g, Lus10013623.g, Lus10013774.g, Lus10013831.g, Lus10013846.g, Lus10013944.g, Lus10013949.g, Lus10013980.g, Lus10014106.g, Lus10014155.g, Lus10014160.g, Lus10014254.g, Lus10014350.g, Lus10014433.g, Lus10014633.g, Lus10014736.g, Lus10014772.g, Lus10014818.g, Lus10014993.g, Lus10015028.g, Lus10015154.g, Lus10015178.g,
Lus10015255.g, Lus10015344.g, Lus10015381.g, Lus10015401.g, Lus10015560.g, Lus10015567.g, Lus10015615.g, Lus10015919.g, Lus10015931.g, Lus10015992.g, Lus10016047.g, Lus10016159.g, Lus10016190.g, Lus10016268.g, Lus10016372.g, Lus10016450.g, Lus10016576.g, Lus10016634.g, Lus10016704.g, Lus10017066.g, Lus10017471.g, Lus10017484.g, Lus10017817.g, Lus10017826.g, Lus10017947.g,
Lus10017978.g, Lus10018372.g, Lus10018439.g, Lus10018444.g, Lus10018687.g, Lus10018810.g, Lus10018843.g, Lus10018844.g, Lus10018897.g, Lus10018906.g, Lus10019051.g, Lus10019354.g, Lus10019376.g, Lus10019796.g, Lus10019797.g, Lus10019807.g, Lus10019820.g, Lus10019852.g, Lus10020040.g, Lus10020101.g, Lus10020301.g, Lus10020488.g, Lus10020538.g, Lus10020542.g, Lus10020616.g,
Lus10020687.g, Lus10020712.g, Lus10020910.g, Lus10020978.g, Lus10021152.g, Lus10021303.g, Lus10021405.g, Lus10021508.g, Lus10021631.g, Lus10021681.g, Lus10021699.g, Lus10021733.g, Lus10021823.g, Lus10021876.g, Lus10021927.g, Lus10021969.g, Lus10022017.g, Lus10022020.g, Lus10022418.g, Lus10022516.g, Lus10022546.g, Lus10022635.g, Lus10022657.g, Lus10022753.g, Lus10022950.g,
Lus10022967.g, Lus10023245.g, Lus10023280.g, Lus10023341.g, Lus10023358.g, Lus10023382.g, Lus10023393.g, Lus10023460.g, Lus10023465.g, Lus10023763.g, Lus10023934.g, Lus10023989.g, Lus10024253.g, Lus10024548.g, Lus10024568.g, Lus10024735.g, Lus10024990.g, Lus10025374.g, Lus10025396.g, Lus10025475.g, Lus10025635.g, Lus10025644.g, Lus10025715.g, Lus10025896.g, Lus10025944.g,
Lus10025953.g, Lus10025954.g, Lus10026059.g, Lus10026062.g, Lus10026100.g, Lus10026136.g, Lus10026147.g, Lus10026392.g, Lus10026393.g, Lus10026563.g, Lus10026765.g, Lus10026911.g, Lus10026919.g, Lus10027238.g, Lus10027258.g, Lus10027388.g, Lus10027426.g, Lus10027578.g, Lus10027732.g, Lus10027775.g, Lus10027871.g, Lus10027937.g, Lus10027944.g, Lus10028388.g, Lus10028484.g,
Lus10028605.g, Lus10028762.g, Lus10028798.g, Lus10028799.g, Lus10028811.g, Lus10028901.g, Lus10029780.g, Lus10029781.g, Lus10029980.g, Lus10029991.g, Lus10030253.g, Lus10030391.g, Lus10030434.g, Lus10030435.g, Lus10030517.g, Lus10030587.g, Lus10030806.g, Lus10030877.g, Lus10031010.g, Lus10031102.g, Lus10031288.g, Lus10031302.g, Lus10031360.g, Lus10031386.g, Lus10031500.g,
Lus10031529.g, Lus10031577.g, Lus10031614.g, Lus10031615.g, Lus10031683.g, Lus10031872.g, Lus10032006.g, Lus10032191.g, Lus10032227.g, Lus10032237.g, Lus10032292.g, Lus10032337.g, Lus10032411.g, Lus10032500.g, Lus10032625.g, Lus10032956.g, Lus10033075.g, Lus10033088.g, Lus10033345.g, Lus10033435.g, Lus10033465.g, Lus10033479.g, Lus10033657.g, Lus10033682.g, Lus10033750.g,
Lus10034023.g, Lus10034053.g, Lus10034106.g, Lus10034196.g, Lus10034697.g, Lus10034806.g, Lus10034845.g, Lus10034879.g, Lus10035057.g, Lus10035077.g, Lus10035102.g, Lus10035133.g, Lus10035175.g, Lus10035245.g, Lus10035247.g, Lus10035305.g, Lus10035333.g, Lus10035448.g, Lus10035581.g, Lus10035772.g, Lus10035886.g, Lus10035947.g, Lus10035993.g, Lus10036038.g, Lus10036229.g,
Lus10036362.g, Lus10036409.g, Lus10036432.g, Lus10036544.g, Lus10036706.g, Lus10036735.g, Lus10036812.g, Lus10036926.g, Lus10036981.g, Lus10037057.g, Lus10037060.g, Lus10037582.g, Lus10037650.g, Lus10037779.g, Lus10037847.g, Lus10037982.g, Lus10038039.g, Lus10038069.g, Lus10038119.g, Lus10038124.g, Lus10038368.g, Lus10038621.g, Lus10038825.g, Lus10038850.g, Lus10038856.g,
Lus10038868.g, Lus10038904.g, Lus10039010.g, Lus10039356.g, Lus10039385.g, Lus10039481.g, Lus10039750.g, Lus10039824.g, Lus10039916.g, Lus10039961.g, Lus10040010.g, Lus10040058.g, Lus10040067.g, Lus10040148.g, Lus10040335.g, Lus10040376.g, Lus10040508.g, Lus10040516.g, Lus10040905.g, Lus10041084.g, Lus10041148.g, Lus10041165.g, Lus10041213.g, Lus10041530.g, Lus10041569.g,
Lus10041673.g, Lus10041675.g, Lus10041716.g, Lus10041787.g, Lus10041827.g, Lus10041872.g, Lus10041970.g, Lus10042151.g, Lus10042561.g, Lus10042573.g, Lus10043022.g, Lus10043043.g, Lus10043053.g, Lus10043123.g, Lus10043310.g, Lus10043482.g
